Biotin biosynthesis in Thermoanaerobacter kivui

Class: Cofactor biosynthesis. Proteins placed by automatic annotation (unreviewed entries).

Sub-pathway: 7,8-diaminononanoate from 8-amino-7-oxononanoate (SAM route)
Step 1 of 1: adenosylmethionine--8-amino-7-oxononanoate transaminase (EC 2.6.1.62). Genes: bioA (TKV_c07370, A0A097AQ24)
  (8S)-8-amino-7-oxononanoate + S-adenosyl-L-methionine = S-adenosyl-4-methylsulfanyl-2-oxobutanoate + (7R,8S)-7,8-diammoniononanoate [RHEA:16861]

Sub-pathway: biotin from 7,8-diaminononanoate
Step 1 of 2: dethiobiotin synthase (EC 6.3.3.3). Genes: bioD (TKV_c07360, A0A097AQ10)
  (7R,8S)-7,8-diammoniononanoate + CO2 + ATP = (4R,5S)-dethiobiotin + ADP + phosphate + 3 H(+) [RHEA:15805]
  (7R,8S)-8-amino-7-(carboxyamino)nonanoate + ATP = (4R,5S)-dethiobiotin + ADP + phosphate + H(+) [RHEA:63684]
Step 2 of 2: biotin synthase (EC 2.8.1.6). Genes: bioB (TKV_c07380, A0A097AQ29)
  (4R,5S)-dethiobiotin + (sulfur carrier)-SH + 2 reduced [2Fe-2S]-[ferredoxin] + 2 S-adenosyl-L-methionine = (sulfur carrier)-H + biotin + 2 5'-deoxyadenosine + 2 L-methionine + 2 oxidized [2Fe-2S]-[ferredoxin] [RHEA:22060]

Not placed at a step:
Member: 8-amino-7-oxononanoate synthase (EC 2.3.1.47). Genes: TKV_c07340 (A0A097AQ49)
  6-carboxyhexanoyl-[ACP] + L-alanine + H(+) = (8S)-8-amino-7-oxononanoate + holo-[ACP] + CO2 [RHEA:42288]
